Receptor: Pag.A16G000343.16.v3.1
Organism: Populus alba x Populus glandulosa

Ligands in cell-cell communication lists:
Pag.A14G000881.3.v3.1: listed by PlantPhoneDB; from orthologs
Pag.A14G000881.5.v3.1: listed by PlantPhoneDB; from orthologs